Organism: Stagnimonas aquatica. Proteins placed by automatic annotation (unreviewed entries).

Sub-pathway: GMP from XMP (L-Gln route)
Step 1 of 1: GMP synthase (glutamine-hydrolyzing) (EC 6.3.5.2). Genes: guaA (ED208_11675, A0A3N0V8N7)
  XMP + L-glutamine + ATP + H2O = GMP + L-glutamate + AMP + diphosphate + 2 H(+) [RHEA:11680]

Pathway: GMP biosynthesis (purine metabolism) in Stagnimonas aquatica.
